Organism: Zoysia japonica ssp. nagirizaki
Source: MapMan bin assignment (PLAZA 5.0)

Genes assigned to this bin (1):
- Zjn_sc00034.1.g00190.1.sm.mk

MapMan bin: Multi-process regulation > circadian clock system > evening element regulation > Evening Complex (EC) > component LUX
Identifier: 27.1.6.3.1
Parent bin: Multi-process regulation > circadian clock system > evening element regulation > Evening Complex (EC)
